Threonine and Lysine Metabolism in Nissabacter archeti 2134
Subsystem of EMBL GEMs Nissabacter archeti 2134, a genome-scale metabolic model of Nissabacter archeti 2134. It holds 15 reactions and 21 genes.
The model file names no subsystems; reactions are grouped by the subsystem or pathway that their identifiers have in BiGG, VMH, KEGG or MetaCyc, so a group may be only a fragment of its pathway.

1. Aspartate kinase, EC 2.7.2.4
   L-Aspartate + ATP ⇌ 4-Phospho-L-aspartate + ADP  (cytosol)
   Genes: WP_072928661.1 or WP_072931612.1 or WP_072933668.1

2. Aspartate-semialdehyde dehydrogenase, EC 1.2.1.11
   L-Aspartate 4-semialdehyde + NADP+ + Phosphate ⇌ 4-Phospho-L-aspartate + H+ + NADPH  (cytosol)
   Genes: WP_072927536.1 or WP_072930595.1

3. L-allo-threonine dehydrogenase, EC 1.1.1.381
   L-Allo-threonine + NADP+ ⇌ L-2-Amino-3-oxobutanoate + H+ + NADPH  (cytosol)
   Genes: WP_072931498.1 or WP_072933240.1

4. Homoserine dehydrogenase (NADPH), EC 1.1.1.3
   L-Homoserine + NADP+ ⇌ L-Aspartate 4-semialdehyde + H+ + NADPH  (cytosol)
   Genes: WP_072928661.1 or WP_072931612.1

5. Dihydrodipicolinate synthase
   L-Aspartate 4-semialdehyde + Pyruvate → 2,3-Dihydrodipicolinate + H+ + 2 H2O  (cytosol)
   Genes: WP_072929412.1 or WP_072930350.1 or WP_072930866.1 or WP_072932235.1

6. Dihydrodipicolinate reductase (NADPH), EC 1.3.1.26
   2,3-Dihydrodipicolinate + H+ + NADPH → NADP+ + 2,3,4,5-Tetrahydrodipicolinate  (cytosol)
   Genes: WP_072928710.1

7. Tetrahydrodipicolinate succinylase, EC 2.3.1.117
   H2O + Succinyl-CoA + 2,3,4,5-Tetrahydrodipicolinate → CoA + N-Succinyl-2-L-amino-6-oxoheptanedioate  (cytosol)
   Genes: WP_072932509.1

8. Succinyldiaminopimelate transaminase, EC 2.6.1.17
   2-Oxoglutarate + N-Succinyl-LL-2,6-diaminoheptanedioate ⇌ L-Glutamate + N-Succinyl-2-L-amino-6-oxoheptanedioate  (cytosol)
   Genes: WP_072927319.1 or WP_072927441.1

9. Homoserine kinase, EC 2.7.1.39
   ATP + L-Homoserine → ADP + H+ + O-Phospho-L-homoserine  (cytosol)
   Genes: WP_072928662.1

10. Threonine synthase, EC 4.2.3.1
   H2O + O-Phospho-L-homoserine → Phosphate + L-Threonine  (cytosol)
   Genes: WP_072928663.1

11. Phospho-L-threonine phosphatase (periplasmic), EC 3.1.3
   H2O + L-Threonine O-3-phosphate → Phosphate + L-Threonine  (periplasm)

12. Succinyl-diaminopimelate desuccinylase, EC 3.5.1.18
   H2O + N-Succinyl-LL-2,6-diaminoheptanedioate → LL-2,6-Diaminoheptanedioate + Succinate  (cytosol)
   Genes: WP_072930366.1

13. Diaminopimelate epimerase, EC 5.1.1.7
   LL-2,6-Diaminoheptanedioate ⇌ Meso-2,6-Diaminoheptanedioate  (cytosol)
   Genes: WP_072931305.1

14. Diaminopimelate decarboxylase, EC 4.1.1.20
   Meso-2,6-Diaminoheptanedioate + H+ → CO2 + L-Lysine  (cytosol)
   Genes: WP_072932647.1

15. Lysine decarboxylase, EC 4.1.1.18
   H+ + L-Lysine → 1,5-Diaminopentane + CO2  (cytosol)
   Genes: WP_072932437.1